DTDP-L-rhamnose biosynthesis in Brucella thiophenivorans

Class: Carbohydrate biosynthesis. Proteins placed by automatic annotation (unreviewed entries).

Member: dTDP-4-dehydrorhamnose 3,5-epimerase (EC 5.1.3.13). Genes: CEV31_2699 (A0A256FM72), CEV31_0055 (A0A256G7C2)
  dTDP-4-dehydro-6-deoxy-alpha-D-glucose = dTDP-4-dehydro-beta-L-rhamnose [RHEA:16969]
Member: dTDP-4-dehydrorhamnose reductase (EC 1.1.1.133). Genes: rfbD (CEV31_0057, A0A256G8K6)
  dTDP-beta-L-rhamnose + NADP(+) = dTDP-4-dehydro-beta-L-rhamnose + NADPH + H(+) [RHEA:21796]
